Organism: Eragrostis curvula
Source: MapMan bin assignment (PLAZA 5.0)

Genes assigned to this bin (3):
- EJB05_24420
- EJB05_54815
- EJB05_42811

MapMan bin: Cellular respiration > oxidative phosphorylation > cytochrome c oxidase complex > accessory assembly components > metallochaperone component HCC/SCO1
Identifier: 2.4.5.2.9
Parent bin: Cellular respiration > oxidative phosphorylation > cytochrome c oxidase complex > accessory assembly components
